# Alanine, aspartate and glutamate metabolism - Sporosarcina sp. P33
KEGG pathway spor00250
Organism: Sporosarcina sp. P33 (Prokaryotes > Bacteria > Bacilli > Sporosarcina)
The steps and any description are KEGG's general ones. This genome's genes are matched to them by orthology.
Class: Metabolism > Amino acid metabolism

Reactions:
Succinate semialdehyde => Succinate. Succinate semialdehyde + NAD+ + H2O <=> Succinate + NADH + H+ (R00713, EC 1.2.1.16). Catalysed by succinate-semialdehyde dehydrogenase / glutarate-semialdehyde dehydrogenase: gabD (SporoP33_01230).
Succinate semialdehyde => Succinate. Succinate semialdehyde + NADP+ + H2O <=> Succinate + NADPH + H+ (R00714, EC 1.2.1.16, 1.2.1.79). Catalysed by succinate-semialdehyde dehydrogenase / glutarate-semialdehyde dehydrogenase: gabD.
L-Glutamate <=> Ammonia + 2-Oxoglutarate. L-Glutamate + NAD+ + H2O <=> 2-Oxoglutarate + Ammonia + NADH + H+ (R00243, EC 1.4.1.2). Catalysed by glutamate dehydrogenase: SporoP33_03670.
L-Glutamate <=> Ammonia + 2-Oxoglutarate. L-Glutamate + NADP+ + H2O <=> 2-Oxoglutarate + Ammonia + NADPH + H+ (R00248, EC 1.4.1.4). Catalysed by glutamate dehydrogenase (NADP+): SporoP33_02945.
L-Glutamate => L-Glutamine. ATP + L-Glutamate + Ammonia <=> ADP + Orthophosphate + L-Glutamine (R00253, EC 6.3.1.2). Catalysed by glutamine synthetase: SporoP33_05680.
L-Glutamine => Ammonia + L-Glutamate. L-Glutamine + H2O <=> L-Glutamate + Ammonia (R00256, EC 3.5.1.2, 6.3.5.5). Catalysed by carbamoyl-phosphate synthase large subunit: SporoP33_13985; carbamoyl-phosphate synthase small subunit: SporoP33_13980; phosphoribosylformylglycinamidine synthase subunit PurQ / glutaminase: SporoP33_06025.
L-Glutamine => Carbamoyl phosphate. 2 ATP + L-Glutamine + HCO3- + H2O <=> 2 ADP + Orthophosphate + L-Glutamate + Carbamoyl phosphate (R00575, EC 6.3.5.5). Catalysed by carbamoyl-phosphate synthase large subunit: SporoP33_13985; carbamoyl-phosphate synthase small subunit: SporoP33_13980.
L-Glutamine => 5-Phosphoribosylamine. 5-Phosphoribosylamine + Diphosphate + L-Glutamate <=> L-Glutamine + 5-Phospho-alpha-D-ribose 1-diphosphate + H2O (R01072, EC 2.4.2.14). Catalysed by amidophosphoribosyltransferase: SporoP33_06015.
(S)-1-Pyrroline-5-carboxylate <=> L-Glutamate. (S)-1-Pyrroline-5-carboxylate + NAD+ + 2 H2O <=> L-Glutamate + NADH + H+ (R00707, EC 1.2.1.88). Catalysed by 1-pyrroline-5-carboxylate dehydrogenase: SporoP33_03680.
(S)-1-Pyrroline-5-carboxylate <=> L-Glutamate. (S)-1-Pyrroline-5-carboxylate + NADP+ + 2 H2O <=> L-Glutamate + NADPH + H+ (R00708, EC 1.2.1.88). Catalysed by 1-pyrroline-5-carboxylate dehydrogenase: SporoP33_03680.
Pyruvate => L-Alanine. L-Alanine + NAD+ + H2O <=> Pyruvate + Ammonia + NADH + H+ (R00396, EC 1.4.1.1). Catalysed by alanine dehydrogenase: SporoP33_02335, SporoP33_12165.
L-Aspartate <=> Oxaloacetate. L-Aspartate + 2-Oxoglutarate <=> Oxaloacetate + L-Glutamate (R00355, EC 2.6.1.1). Catalysed by aspartate aminotransferase: SporoP33_15255.
L-Asparagine => L-Aspartate. L-Asparagine + H2O <=> L-Aspartate + Ammonia (R00485, EC 3.5.1.1). Catalysed by L-asparaginase: SporoP33_11955.
L-Aspartate => Fumarate. L-Aspartate <=> Fumarate + Ammonia (R00490, EC 4.3.1.1). Catalysed by aspartate ammonia-lyase: aspA (SporoP33_12825).
L-Aspartate => N-Carbamoyl-L-aspartate. Carbamoyl phosphate + L-Aspartate <=> Orthophosphate + N-Carbamoyl-L-aspartate (R01397, EC 2.1.3.2). Catalysed by aspartate carbamoyltransferase catalytic subunit: SporoP33_13970.
L-Aspartate => N-(L-Arginino)succinate. ATP + L-Citrulline + L-Aspartate <=> AMP + Diphosphate + N-(L-Arginino)succinate (R01954, EC 6.3.4.5). Catalysed by argininosuccinate synthase: SporoP33_02940.
N-(L-Arginino)succinate => Fumarate. N-(L-Arginino)succinate <=> Fumarate + L-Arginine (R01086, EC 4.3.2.1). Catalysed by argininosuccinate lyase: SporoP33_03260.
